Polypeptide chain elongation in Sitophilus oryzae

Class: Protein biosynthesis. Proteins placed by automatic annotation (unreviewed entries).

Other members. Genes: LOC115886279 (A0A6J2YEB8), LOC115887887 (A0A6J2YIQ3)
